Pathway: N-Glycan biosynthesis - Phyllostomus discolor (pale spear-nosed bat)
KEGG pathway pdic00510
Organism: Phyllostomus discolor (pale spear-nosed bat) (Eukaryotes > Animals > Mammals > Chiroptera)
Derived from the reference map by orthology, which does not show that the pathway is active here.
Class: Metabolism > Glycan biosynthesis and metabolism

N-glycan precursor biosynthesis (module M00055, complete in this genome)
1) Dolichyl phosphate => N-Acetyl-D-glucosaminyldiphosphodolichol. UDP-N-acetyl-alpha-D-glucosamine + Dolichyl phosphate <=> UMP + N-Acetyl-D-glucosaminyldiphosphodolichol (R05969, EC 2.7.8.15). Catalysed by UDP-N-acetylglucosamine--dolichyl-phosphate N-acetylglucosaminephosphotransferase: DPAGT1 (114499447).
2) N-Acetyl-D-glucosaminyldiphosphodolichol => N,N'-Chitobiosyldiphosphodolichol. UDP-N-acetyl-D-glucosamine + N-Acetyl-D-glucosaminyldiphosphodolichol <=> UDP + N,N'-Chitobiosyldiphosphodolichol (R05970, EC 2.4.1.141). Catalysed by beta-1,4-N-acetylglucosaminyltransferase: ALG13 (114504604); beta-1,4-N-acetylglucosaminyltransferase: ALG14 (114489444).
3) N,N'-Chitobiosyldiphosphodolichol => (GlcNAc)2 (Man)1 (PP-Dol)1. GDP-D-mannose + N,N'-Chitobiosyldiphosphodolichol <=> GDP + G00003 (R05972, EC 2.4.1.142). Catalysed by beta-1,4-mannosyltransferase: ALG1 (114502529).
4) (GlcNAc)2 (Man)1 (PP-Dol)1 => (GlcNAc)2 (Man)2 (PP-Dol)1. GDP-D-mannose + G00003 <=> GDP + G00004 (R05973, EC 2.4.1.132). Catalysed by alpha-1,3/alpha-1,6-mannosyltransferase: ALG2 (114497826).
5) (GlcNAc)2 (Man)2 (PP-Dol)1 => (GlcNAc)2 (Man)3 (PP-Dol)1. GDP-D-mannose + G00004 <=> GDP + G00005 (R06238, EC 2.4.1.257). Catalysed by alpha-1,3/alpha-1,6-mannosyltransferase: ALG2.
6) (GlcNAc)2 (Man)3 (PP-Dol)1 => (GlcNAc)2 (Man)4 (PP-Dol)1. G00005 + GDP-D-mannose <=> G10526 + GDP (R06127, EC 2.4.1.131). Catalysed by alpha-1,2-mannosyltransferase: ALG11 (114508869).
7) (GlcNAc)2 (Man)4 (PP-Dol)1 => (GlcNAc)2 (Man)5 (PP-Dol)1. G10526 + GDP-D-mannose <=> G00006 + GDP (R06128, EC 2.4.1.131). Catalysed by alpha-1,2-mannosyltransferase: ALG11.
8) (GlcNAc)2 (Man)5 (PP-Dol)1 => (GlcNAc)2 (Man)6 (PP-Dol)1. Dolichyl phosphate D-mannose + G00006 <=> Dolichyl phosphate + G10595 (R06258, EC 2.4.1.258). Catalysed by alpha-1,3-mannosyltransferase: ALG3 (114490914).
9) (GlcNAc)2 (Man)6 (PP-Dol)1 => (GlcNAc)2 (Man)7 (PP-Dol)1. Dolichyl phosphate D-mannose + G10595 <=> Dolichyl phosphate + G10596 (R06259, EC 2.4.1.259). Catalysed by alpha-1,2-mannosyltransferase: ALG9 (114499555).
10) (GlcNAc)2 (Man)7 (PP-Dol)1 => (GlcNAc)2 (Man)8 (PP-Dol)1. Dolichyl phosphate D-mannose + G10596 <=> Dolichyl phosphate + G10597 (R06260, EC 2.4.1.260). Catalysed by alpha-1,6-mannosyltransferase: ALG12 (114513325).
11) (GlcNAc)2 (Man)8 (PP-Dol)1 => (GlcNAc)2 (Man)9 (PP-Dol)1. Dolichyl phosphate D-mannose + G10597 <=> Dolichyl phosphate + G00007 (R06261, EC 2.4.1.261). Catalysed by alpha-1,2-mannosyltransferase: ALG9.
12) From the substrate of step 1: Dolichyl phosphate => Dolichyl beta-D-glucosyl phosphate. UDP-glucose + Dolichyl phosphate <=> UDP + Dolichyl beta-D-glucosyl phosphate (R01005, EC 2.4.1.117). Catalysed by dolichyl-phosphate beta-glucosyltransferase: ALG5 (114508768).
13) Dolichyl beta-D-glucosyl phosphate + (GlcNAc)2 (Man)9 (PP-Dol)1 => (Glc)1 (GlcNAc)2 (Man)9 (PP-Dol)1. Dolichyl D-glucosyl phosphate + G00007 <=> Dolichyl phosphate + G10598 (R06262, EC 2.4.1.267). Catalysed by alpha-1,3-glucosyltransferase: ALG6 (114496512).
14) (Glc)1 (GlcNAc)2 (Man)9 (PP-Dol)1 => (Glc)2 (GlcNAc)2 (Man)9 (PP-Dol)1. Dolichyl D-glucosyl phosphate + G10598 <=> Dolichyl phosphate + G10599 (R06263, EC 2.4.1.265). Catalysed by alpha-1,3-glucosyltransferase: ALG8 (114500122).
15) (Glc)2 (GlcNAc)2 (Man)9 (PP-Dol)1 => (Glc)3 (GlcNAc)2 (Man)9 (PP-Dol)1. Dolichyl D-glucosyl phosphate + G10599 <=> Dolichyl phosphate + G00008 (R06264, EC 2.4.1.256). Catalysed by alpha-1,2-glucosyltransferase: 114513408.

N-glycan biosynthesis, complex type (module M00075, complete in this genome)
1) (GlcNAc)3 (Man)5 (Asn)1 => (GlcNAc)3 (Man)3 (Asn)1. G00013 + 2 H2O <=> G00014 + 2 alpha-D-Mannose (R05984, EC 3.2.1.114). Catalysed by alpha-mannosidase II: MAN2A2 (114488515), MAN2A1 (114494997).
2) (GlcNAc)3 (Man)3 (Asn)1 => (GlcNAc)4 (Man)3 (Asn)1. UDP-N-acetyl-D-glucosamine + G00014 <=> UDP + G00015 (R05985, EC 2.4.1.143). Catalysed by alpha-1,6-mannosyl-glycoprotein beta-1,2-N-acetylglucosaminyltransferase: MGAT2 (114491564).
3) (GlcNAc)4 (Man)3 (Asn)1 => (GlcNAc)5 (Man)3 (Asn)1. UDP-N-acetyl-D-glucosamine + G00015 <=> UDP + G00019 (R05986, EC 2.4.1.144). Catalysed by beta-1,4-mannosyl-glycoprotein beta-1,4-N-acetylglucosaminyltransferase: MGAT3 (114514093).
4) From the product of step 2: (GlcNAc)4 (Man)3 (Asn)1 => (GlcNAc)5 (Man)3 (Asn)1. UDP-N-acetyl-D-glucosamine + G00015 <=> UDP + G00020 (R05987, EC 2.4.1.145). Catalysed by alpha-1,3-mannosylglycoprotein beta-1,4-N-acetylglucosaminyltransferase A/B: MGAT4A (114501028), MGAT4D (114504257), MGAT4B (114509392).
5) (GlcNAc)5 (Man)3 (Asn)1 => (GlcNAc)6 (Man)3 (Asn)1. UDP-N-acetyl-D-glucosamine + G00020 <=> UDP + G00021 (R05991, EC 2.4.1.155). Catalysed by alpha-1,3(6)-mannosylglycoprotein beta-1,6-N-acetyl-glucosaminyltransferase: MGAT5 (114493783); mannosyl alpha-1,6-glycoprotein beta-1,6-N-acetyl-glucosaminyltransferase, isozyme B: MGAT5B (114503156).
6) (GlcNAc)6 (Man)3 (Asn)1 => (GlcNAc)7 (Man)3 (Asn)1. UDP-N-acetyl-D-glucosamine + G00021 <=> UDP + G00022 (R05992, EC 2.4.1.201). Catalysed by alpha-1,3-mannosylglycoprotein beta-1,4-N-acetylglucosaminyltransferase C: MGAT4C (114514085).
7) From the product of step 2: (GlcNAc)4 (Man)3 (Asn)1 => Core fucose. GDP-L-fucose + G00015 <=> GDP + Core fucose (R05988, EC 2.4.1.68). Catalysed by glycoprotein 6-alpha-L-fucosyltransferase: FUT8 (114491325).
8) Core fucose => (Gal)2 (GlcNAc)4 (LFuc)1 (Man)3 (Asn)1. 2 UDP-D-galactose + Core fucose <=> 2 UDP + G00017 (R05989, EC 2.4.1.38). Catalysed by beta-1,4-galactosyltransferase 1: B4GALT1 (114507957); beta-1,4-galactosyltransferase 2: B4GALT2 (114497461); beta-1,4-galactosyltransferase 3: B4GALT3 (114489439).
9) (Gal)2 (GlcNAc)4 (LFuc)1 (Man)3 (Asn)1 => DS 3. 2 CMP-N-acetylneuraminate + G00017 <=> 2 CMP + DS 3 (R05990, EC 2.4.3.1). Catalysed by beta-galactoside alpha-2,6-sialyltransferase (sialyltransferase 1): ST6GAL1 (114490820).

N-glycan precursor trimming (module M00073, complete in this genome)
1) (Glc)3 (GlcNAc)2 (Man)9 (Asn)1 => (Glc)2 (GlcNAc)2 (Man)9 (Asn)1. H2O + G00009 <=> beta-D-Glucose + G00171 (R05979, EC 3.2.1.106). Catalysed by mannosyl-oligosaccharide glucosidase: MOGS (114499650).
2) (Glc)2 (GlcNAc)2 (Man)9 (Asn)1 => (Glc)1 (GlcNAc)2 (Man)9 (Asn)1. H2O + G00171 <=> D-Glucose + G00010 (R05980, EC 3.2.1.207). Catalysed by mannosyl-oligosaccharide alpha-1,3-glucosidase: GANAB (114498632).
3) (Glc)1 (GlcNAc)2 (Man)9 (Asn)1 => (GlcNAc)2 (Man)9 (Asn)1. H2O + G00010 <=> D-Glucose + G00011 (R05981, EC 3.2.1.207). Catalysed by mannosyl-oligosaccharide alpha-1,3-glucosidase: GANAB.
4) (GlcNAc)2 (Man)9 (Asn)1 => (GlcNAc)2 (Man)8 (Asn)1. H2O + G00011 <=> D-Mannose + G10694 (R06722, EC 3.2.1.209). Catalysed by endoplasmic reticulum Man9GlcNAc2 1,2-alpha-mannosidase: MAN1B1 (114507914), 118499400.
5) (GlcNAc)2 (Man)8 (Asn)1 => (GlcNAc)2 (Man)5 (Asn)1. G10694 + 3 H2O <=> G00012 + 3 D-Mannose (R12479, EC 3.2.1.113). Catalysed by mannosyl-oligosaccharide alpha-1,2-mannosidase: MAN1A2 (114488873), MAN1A1 (114494278), MAN1C1 (114497996).

Further reactions
- (Glc)3 (GlcNAc)2 (Man)9 (PP-Dol)1 + Protein asparagine => Dolichyl diphosphate + (Glc)3 (GlcNAc)2 (Man)9 (Asn)1. Protein asparagine + G00008 <=> Dolichyl diphosphate + G00009 (R05976, EC 2.4.99.18). Catalysed by dolichyl-diphosphooligosaccharide---protein glycosyltransferase subunit 4: OST4 (114499303); dolichyl-diphosphooligosaccharide---protein glycosyltransferase: STT3B (114501719), STT3A (114509244); dolichyl-diphosphooligosaccharide---protein glycosyltransferase subunit 1 (ribophorin I): RPN1 (114506479); dolichyl-diphosphooligosaccharide---protein glycosyltransferase subunit 2 (ribophorin II): RPN2 (114506288); dolichyl-diphosphooligosaccharide---protein glycosyltransferase subunit DAD1/OST2: DAD1 (114492347); dolichyl-diphosphooligosaccharide---protein glycosyltransferase subunit DDOST/WBP1: DDOST (114497703); dolichyl-diphosphooligosaccharide---protein glycosyltransferase subunit MAGT1/TUSC3: MAGT1 (114504972), TUSC3 (114508941); oligosaccharyltransferase complex subunit OSTC: OSTC (114493243); transmembrane protein 258: TMEM258 (114500580), 114511223; dolichyl-diphosphooligosaccharide--protein glycosyltransferase subunit KCP2: KRTCAP2 (114488908).
- Dolichol => Dolichyl phosphate. CTP + Dolichol <=> CDP + Dolichyl phosphate (R01018, EC 2.7.1.108). Catalysed by dolichol kinase: DOLK (114502800).
- GDP-mannose + Dolichyl phosphate => Dolichyl phosphate D-mannose. GDP-mannose + Dolichyl phosphate <=> GDP + Dolichyl phosphate D-mannose (R01009, EC 2.4.1.83). Catalysed by dolichol-phosphate mannosyltransferase: DPM1 (114506351); dolichol phosphate-mannose biosynthesis regulatory protein: DPM2 (114504299), 118496903; dolichol-phosphate mannosyltransferase subunit 3: DPM3 (114489012).
- (GlcNAc)2 (Man)5 (Asn)1 => (GlcNAc)3 (Man)5 (Asn)1. UDP-N-acetyl-D-glucosamine + G00012 <=> UDP + G00013 (R05983, EC 2.4.1.101). Catalysed by alpha-1,3-mannosyl-glycoprotein beta-1,2-N-acetylglucosaminyltransferase: MGAT1 (114509619).
- Dolichyl diphosphate => Dolichyl phosphate. Dolichyl diphosphate + H2O <=> Dolichyl phosphate + Orthophosphate (R01004, EC 3.6.1.43). Catalysed by dolichyldiphosphatase: DOLPP1 (114499633).
- Polyprenol => ditrans,polycis-Polyprenal. Polyprenol + NAD+ <=> ditrans,polycis-Polyprenal + NADH + H+ (R13402, EC 1.1.1.441). Catalysed by polyprenol dehydrogenase [NAD(P)H]: DHRSX (114489864).
- Dolichal => Dolichol. Dolichol + NADP+ <=> Dolichal + NADPH + H+ (R13403, EC 1.1.1.441). Catalysed by polyprenol dehydrogenase [NAD(P)H]: DHRSX.

Interactions and regulation (reference wiring, genes placed by orthology)
- Key: -> activation, -| inhibition, => induced expression, =| repressed expression, --- binding, -+- dissociation, ..> indirect effect, -/- lost interaction, ... state change.
- MAN1B1/118499400 [MAN1B] is linked to MAN1A2/MAN1A1/MAN1C1 (relation type not given)
- MAN1A2/MAN1A1/MAN1C1 is linked to MGAT1 (relation type not given)

Other genes on the map
- ST6GAL2 (114498034): beta-galactoside alpha-2,6-sialyltransferase 2 [K00779; EC 2.4.3.1]

Modules complete in this genome
- N-glycan precursor biosynthesis (M00055)
- N-glycosylation by oligosaccharyltransferase (M00072)
- N-glycan precursor trimming (M00073)
- N-glycan biosynthesis, complex type (M00075)
